5-phospho-alpha-D-ribose 1-diphosphate biosynthesis in Blastococcus aurantiacus

Class: Metabolic intermediate biosynthesis. Proteins placed by automatic annotation (unreviewed entries).

Sub-pathway: 5-phospho-alpha-D-ribose 1-diphosphate from D-ribose 5-phosphate (route I)
Step 1 of 1: ribose-phosphate diphosphokinase (EC 2.7.6.1). Genes: prs (SAMN05660662_1660, A0A1G7JQU7)
  D-ribose 5-phosphate + ATP = 5-phospho-alpha-D-ribose 1-diphosphate + AMP + H(+) [RHEA:15609]
